EMBL GEMs Sporocytophaga myxococcoides DSM 11118: Coenzymes and prosthetic groups
Organism: Sporocytophaga myxococcoides DSM 11118
4 reactions and 3 genes.
The model file names no subsystems; reactions are grouped by the subsystem or pathway that their identifiers have in BiGG, VMH, KEGG or MetaCyc, so a group may be only a fragment of its pathway.

1. 4 amino 5 hydroxymethyl 2 methylpyrimidine synthetase (AHMMPS_1)
   5-amino-1-(5-phospho-D-ribosyl)imidazole + H2O => 4-Amino-5-hydroxymethyl-2-methylpyrimidine + Glycolaldehyde + 0.5 O2 + Phosphate  (cytosol)
   Genes: WP_028979826.1

2. Uroporphyrinogen methyltransferase (UPP3MT_2), EC 2.1.1.107
   2 S-Adenosyl-L-methionine + Uroporphyrinogen III => 2 S-Adenosyl-L-homocysteine + 2 H+ + Dihydrosirohydrochlorin  (cytosol)
   Genes: WP_081670974.1

3. Sirohydrochlorin dehydrogenase  NAD (SHCHD2_1), EC 1.3.1.76
   NAD+ + Dihydrosirohydrochlorin => H+ + NADH + Sirohydrochlorin  (cytosol)
   Genes: WP_037575412.1

4. Sirohydrochlorin ferrochetalase (SHCHF_2), EC 4.99.1.4
   Fe2+ + Sirohydrochlorin => 2 H+ + Siroheme  (cytosol)